One subsystem of EMBL GEMs Tsukamurella paurometabola DSM 20162, a genome-scale metabolic model of Tsukamurella paurometabola DSM 20162: 7 reactions and 1 gene.
The model file names no subsystems; reactions are grouped by the subsystem or pathway that their identifiers have in BiGG, VMH, KEGG or MetaCyc, so a group may be only a fragment of its pathway.

1. FMN dependent monooxygenase  ethanesulfonate
   O2 + Ethanesulfonate + Flavin mononucleotide reduced => Acetaldehyde + FMN + H+ + H2O + Sulfite  (cytosol)
   Genes: WP_013126038.1

2. FmnRD dependent monooxygenase  methanesulfonate
   Methanesulfonate + O2 + Flavin mononucleotide reduced => Formaldehyde + FMN + H+ + H2O + Sulfite  (cytosol)
   Genes: WP_013126038.1

3. FMN dependent monooxygenase  butanesulfonate
   O2 + Butanesulfonate + Flavin mononucleotide reduced => Butanal + FMN + H+ + H2O + Sulfite  (cytosol)
   Genes: WP_013126038.1

4. FMN dependent monooxygenase  hexanesulfonate
   O2 + Flavin mononucleotide reduced + Hexanesulfonate => FMN + H+ + H2O + Sulfite + Hexanal  (cytosol)
   Genes: WP_013126038.1

5. FMN dependent monooxygenase  taurine
   O2 + Taurine + Flavin mononucleotide reduced => FMN + H+ + H2O + Sulfite + Aminoacetaldehyde  (cytosol)
   Genes: WP_013126038.1

6. FMN dependent monooxygenase  sulfoacetate
   O2 + Flavin mononucleotide reduced + Sulfoacetate => FMN + Glyoxylate + H+ + H2O + Sulfite  (cytosol)
   Genes: WP_013126038.1

7. FMN dependent monooxygenase  isethionate
   O2 + Flavin mononucleotide reduced + Isethionate => FMN + Glycolaldehyde + H+ + H2O + Sulfite  (cytosol)
   Genes: WP_013126038.1

Subsystem: Phosphate and sulfur